A pathway in Pan troglodytes.

How the pathway is wired (the order is not curated; it follows the arrows of the diagram):
1. Cu²⁺ leads to Cu⁺ (catalysed by Reductase)
2. Cu²⁺ -- Cu²⁺ [enterocyte] (catalysed by SLC11A2)
3. Cu⁺ -- Cu⁺ [enterocyte] (catalysed by SLC31A1 [enterocyte])
4. Cu⁺ [enterocyte] -- Cu⁺ [vesicle] (catalysed by ATP7A [enterocyte]; linked disease: X-linked distal spinal muscular atrophy, Occipital horn syndrome, Menkes disease)
5. Cu⁺ [vesicle] -- Cu⁺
6. Cu²⁺ -- Cu²⁺ [hepatocyte] (catalysed by SLC11A2 [hepatocyte])
7. Cu⁺ -- Cu⁺ [hepatocyte] (catalysed by SLC31A1 [hepatocyte])
8. Cu⁺ [hepatocyte] -- Cu⁺ [vesicle] (catalysed by ATP7B [hepatocyte]; linked disease: Wilson disease, MEDNIK syndrome)

Members (4): ATP7A, ATP7B, SLC11A2, SLC31A1

Compounds: Cu²⁺ (CHEBI:29036), Cu⁺ (CHEBI:49552)

This is the pathway: Copper metabolism
Organism: Pan troglodytes. WikiPathways WP5189.
This pathway was inferred from Homo sapiens pathway WP5189.gpml (WP5189_r140420) with a 100.0% conversion rate.
Classified as: Wilson disease; X-linked distal spinal muscular atrophy 3; MEDNIK syndrome; occipital horn syndrome; enterocyte; hepatocyte; copper homeostasis pathway; Menkes disease

This pathway shows copper metabolism and translocation for two cell types (enterocytes and hepatocytes), as well as associated disorders for transportation of copper to vesicles.
Copper is an essential trace element required for the functioning of metalloenzymes. Copper is ingested through diet, absorbed by enterocytes in the intestinal walls, and sent to hepatocytes via the hepatic portal system. 

This pathway model was constructed using chapter 39 of the book "Physician's Guide to the Diagnosis, Treatment, and Follow-Up of Inherited Metabolic Diseases (first edition)" by Blau (ISBN 3642403360)

Diagram labels: Bile; vesicle; Enterocyte; Hepatocyte; Blood
Notes on components:
- SLC11A2: SLC11A2 is the gene for DMT1 used in copper uptake
- Reductase: The reductase used for copper reduction prior to entering the cell via CTR1 channels for mammals are unknown (5). Two possible RHEA IDs: 22149 and 18702
- SLC31A1: obtained from SLC31A1
Literature for components:
- Reductase: PMID 35090891
References:
- Yasmeen S et al. (2014) Occipital horn syndrome and classical Menkes Syndrome caused by deep intronic mutations, leading to the activation of ATP7A pseudo-exon. Eur J Hum Genet. PMID 24002164
- Kar S et al. (2022) Copper(II) import and reduction are dependent on His-Met clusters in the extracellular amino terminus of human copper transporter-1. J Biol Chem. PMID 35090891
- Martinelli D et al. (2013) MEDNIK syndrome: a novel defect of copper metabolism treatable by zinc acetate therapy. Brain. PMID 23423674
- Członkowska A et al. (2018) Wilson disease. Nat Rev Dis Primers. PMID 30190489
- Bertini I et al. (2008) Menkes disease. Cell Mol Life Sci. PMID 17989919